Organism: Cysteiniphilum QT6929, genome GCF_030035755.1 (Gammaproteobacteria); 3 of 8 orthologous groups of one pathway present.

- dxs, Deoxyxylulose-5-phosphate synthase (COG1154; EC 2.2.1.7): NYP54_RS01830 (WP_283156910.1, 621 aa)
- SNZ1, Pyridoxal 5'-phosphate synthase subunit PdxS (COG0214; EC 4.3.3.6): NYP54_RS02685 (WP_151193952.1, 291 aa)
- SNZ2, Pyridoxal 5'-phosphate synthase subunit PdxT (glutamine amidotransferase) (COG0311; EC 4.3.3.6): NYP54_RS02680 (WP_283157057.1, 181 aa)
Not found in this genome: PdxB (COG1052), pdxA (COG1995), pdxJ (COG0854), pdxK (COG2240), pdxH (COG0259)

Pathway or system: Pyridoxal phosphate biosynthesis.
